Organism: Lichenibacterium minor. Proteins placed by automatic annotation (unreviewed entries).

Sub-pathway: malonyl-CoA from acetyl-CoA
Step 1 of 1: biotin carboxylase (EC 6.3.4.14). Genes: accC (D3273_06160, A0A4Q2U946)
  N(6)-biotinyl-L-lysyl-[protein] + hydrogencarbonate + ATP = N(6)-carboxybiotinyl-L-lysyl-[protein] + ADP + phosphate + H(+) [RHEA:13501]
Step 1 of 1: acetyl-CoA carboxytransferase (EC 2.1.3.15). Genes: accD (D3273_24790, A0A4Q2U3H0), accA (D3273_15920, A0A4Q2U7D8)
  N(6)-carboxybiotinyl-L-lysyl-[protein] + acetyl-CoA = N(6)-biotinyl-L-lysyl-[protein] + malonyl-CoA [RHEA:54728]

Pathway: malonyl-CoA biosynthesis (lipid metabolism) in Lichenibacterium minor.
